# Homologous recombination - Acinetobacter baylyi
KEGG pathway aci03440
Organism: Acinetobacter baylyi (Prokaryotes > Bacteria > other Gammaproteobacteria > Acinetobacter)
The steps and any description are KEGG's general ones. This genome's genes are matched to them by orthology.
Class: Genetic Information Processing > Replication and repair

Homologous recombination (HR) is essential for the accurate repair of DNA double-strand breaks (DSBs), potentially lethal lesions. HR takes place in the late S-G2 phase of the cell cycle and involves the generation of a single-stranded region of DNA, followed by strand invasion, formation of a Holliday junction, DNA synthesis using the intact strand as a template, branch migration and resolution. It is investigated that RecA/Rad51 family proteins play a central role. The breast cancer susceptibility protein Brca2 and the RecQ helicase BLM (Bloom syndrome mutated) are tumor suppressors that maintain genome integrity, at least in part, through HR.

Genes
- pnp (ACIAD0402): polyribonucleotide nucleotidyltransferase [K00962; EC 2.7.7.8]
- ruvC (ACIAD2041): crossover junction endodeoxyribonuclease RuvC [K01159; EC 3.1.21.10]
- dnaB (ACIAD2433): replicative DNA helicase [K02314; EC 5.6.2.3]
- dnaG (ACIAD2899): DNA primase [K02316; EC 2.7.7.101]
- polA (ACIAD3030): DNA polymerase I [K02335; EC 2.7.7.7]
- dnaE (ACIAD2089): DNA polymerase III subunit alpha [K02337; EC 2.7.7.7]
- dnaN (ACIAD0002): DNA polymerase III subunit beta [K02338; EC 2.7.7.7]
- holC (ACIAD0252): DNA polymerase III subunit chi [K02339; EC 2.7.7.7]
- ACIAD3108: DNA polymerase III subunit delta [K02340; EC 2.7.7.7]
- holB (ACIAD2361): DNA polymerase III subunit delta' [K02341; EC 2.7.7.7]
- dnaX (ACIAD1970): DNA polymerase III subunit gamma/tau [K02343; EC 2.7.7.7]
- ssb (ACIAD3449): single-strand DNA-binding protein [K03111]
- sbcC (ACIAD0916): DNA repair protein SbcC/Rad50 [K03546]
- sbcD (ACIAD0917): DNA repair protein SbcD/Mre11 [K03547]
- ruvA (ACIAD2614): holliday junction DNA helicase RuvA [K03550]
- ruvB (ACIAD2615): holliday junction DNA helicase RuvB [K03551; EC 5.6.2.4]
- recA (ACIAD1385): recombination protein RecA [K03553]
- recX (ACIAD1384): regulatory protein [K03565]
- recD (ACIAD0399): exodeoxyribonuclease V alpha subunit [K03581; EC 3.1.11.5]
- recB (ACIAD0398): exodeoxyribonuclease V beta subunit [K03582; EC 3.1.11.5]
- recC (ACIAD0397): exodeoxyribonuclease V gamma subunit [K03583; EC 3.1.11.5]
- recO (ACIAD2578): DNA repair protein RecO (recombination protein O) [K03584]
- recF (ACIAD0003): DNA replication and repair protein RecF [K03629]
- recN (ACIAD0354): DNA repair protein RecN (Recombination protein N) [K03631]
- recG (ACIAD3235): ATP-dependent DNA helicase RecG [K03655; EC 5.6.2.4]
- ACIAD0495: ATP-dependent DNA helicase UvrD/PcrA/SRS2 [K03657; EC 5.6.2.4]
- priA (ACIAD0409): primosomal protein N' (replication factor Y) (superfamily II helicase) [K04066; EC 5.6.2.4]
- recR (ACIAD2312): recombination protein RecR [K06187]
- recJ (ACIAD3500): single-stranded-DNA-specific exonuclease [K07462; EC 3.1.-.-]
- rnhA-dnaQ (ACIAD1137): ribonuclease HI / DNA polymerase III subunit epsilon [K14159; EC 3.1.26.4, 2.7.7.7]
- ACIAD2014: ATP-dependent DNA helicase PIF1 [K15255; EC 5.6.2.3]
